Organism: Segatella copri. Proteins placed by automatic annotation (unreviewed entries).

Other members. Genes: efp (F7D20_00710, A0A6A7W7S6)

Pathway: polypeptide chain elongation (protein biosynthesis) in Segatella copri.
